One subsystem of EMBL GEMs Crenothrix polyspora, a genome-scale metabolic model of Crenothrix polyspora: 3 reactions and 1 gene.
The model file names no subsystems; reactions are grouped by the subsystem or pathway that their identifiers have in BiGG, VMH, KEGG or MetaCyc, so a group may be only a fragment of its pathway.

reaction | equation | compartment | EC | gene rule | PMID
3 4 dihydroxyphenylacetate 2 3 dioxygenase | O2 + 3-4-Dihydroxyphenylacetate → H+ + 2-Hydroxy-5-carboxymethylmuconate-Semialdehyde | cytosol | 1.13.11.15 | - | -
4 carboxy 2 hydroxymuconate 6 semialdehyde dehydrogenase | H2O + NAD+ + 2-Hydroxy-5-carboxymethylmuconate-Semialdehyde → 2 H+ + NADH + 5-Carboxymethyl-2-hydroxymuconate | cytosol | 1.2.1.60 | - | -
5 carboxy 2 oxohept 3 enedioate decarboxylation | H+ + 5-Carboxy-2-oxohept-3-enedioate → CO2 + 2-Hydroxyhepta-2-4-dienedioate | cytosol | - | WP_087143921.1 | -

Subsystem: 4 hydroxyphenylacetate catabolism